Organism: Klebsiella pneumoniae subsp. ozaenae. Proteins placed by automatic annotation (unreviewed entries).

Member: UDP-N-acetylglucosamine 2-epimerase (non-hydrolyzing) (EC 5.1.3.14). Genes: wecB (NCTC5050_02919, A0A378ARI0)
  UDP-N-acetyl-alpha-D-glucosamine = UDP-N-acetyl-alpha-D-mannosamine [RHEA:17213]
Member: UDP-N-acetylglucosamine--undecaprenyl-phosphate N-acetylglucosaminephosphotransferase (EC 2.7.8.33). Genes: wecA (NCTC5050_02921, A0A378ARW2)
  di-trans,octa-cis-undecaprenyl phosphate + UDP-N-acetyl-alpha-D-glucosamine = N-acetyl-alpha-D-glucosaminyl-di-trans,octa-cis-undecaprenyl diphosphate + UMP [RHEA:28090]
Member: lipopolysaccharide N-acetylmannosaminouronosyltransferase (EC 2.4.1.180). Genes: tagA (NCTC5050_02904, A0A378ARF9)
  UDP-N-acetyl-alpha-D-mannosaminouronate + N-acetyl-alpha-D-glucosaminyl-di-trans,octa-cis-undecaprenyl diphosphate = beta-D-ManNAcA-(1->4)-alpha-D-GlcNAc-di-trans,octa-cis-undecaprenyl diphosphate + UDP + H(+) [RHEA:28366]
Member: TDP-N-acetylfucosamine:lipid II N-acetylfucosaminyltransferase (EC 2.4.1.325). Genes: wecF (NCTC5050_02907, A0A378B7K0)
  beta-D-ManNAcA-(1->4)-alpha-D-GlcNAc-di-trans,octa-cis-undecaprenyl diphosphate + dTDP-4-acetamido-4,6-dideoxy-alpha-D-galactose = alpha-D-FucNAc4-(1->4)-beta-D-ManNAcA-(1->4)-D-GlcNAc-undecaprenyl diphosphate + dTDP + H(+) [RHEA:28759]
Other members. Genes: yiaH (NCTC5050_03292, A0A377YVN5), wzzE (NCTC5050_02920, A0A378ATE1), wzxE (NCTC5050_02908, A0A378B8S4)

Pathway: enterobacterial common antigen biosynthesis (bacterial outer membrane biogenesis) in Klebsiella pneumoniae subsp. ozaenae.
